Siroheme biosynthesis in Ramlibacter humi

Class: Porphyrin-containing compound metabolism. Proteins placed by automatic annotation (unreviewed entries).

Other members. Genes: cobA (EZ216_06860, A0A4Z0CB29)
